Chorismate biosynthesis in Phytophthora cactorum

Class: Metabolic intermediate biosynthesis. Proteins placed by automatic annotation (unreviewed entries).

Sub-pathway: chorismate from D-erythrose 4-phosphate and phosphoenolpyruvate
Step 1 of 7: 3-deoxy-7-phosphoheptulonate synthase (EC 2.5.1.54). Genes: PC110_g6730 (A0A329SJX3)
  D-erythrose 4-phosphate + phosphoenolpyruvate + H2O = 7-phospho-2-dehydro-3-deoxy-D-arabino-heptonate + phosphate [RHEA:14717]
Step 6 of 7: 3-phosphoshikimate 1-carboxyvinyltransferase (EC 2.5.1.19); 3-dehydroquinate synthase (EC 4.2.3.4); 3-dehydroquinate dehydratase (EC 4.2.1.10); shikimate dehydrogenase (NADP(+)) (EC 1.1.1.25); shikimate kinase (EC 2.7.1.71). Genes: PC110_g8745 (A0A329SFS8)
  3-phosphoshikimate + phosphoenolpyruvate = 5-O-(1-carboxyvinyl)-3-phosphoshikimate + phosphate [RHEA:21256]
  7-phospho-2-dehydro-3-deoxy-D-arabino-heptonate = 3-dehydroquinate + phosphate [RHEA:21968]
  3-dehydroquinate = 3-dehydroshikimate + H2O [RHEA:21096]
  shikimate + NADP(+) = 3-dehydroshikimate + NADPH + H(+) [RHEA:17737]
  shikimate + ATP = 3-phosphoshikimate + ADP + H(+) [RHEA:13121]
Step 7 of 7: chorismate synthase (EC 4.2.3.5). Genes: PC110_g5612 (A0A329SRB7)
  5-O-(1-carboxyvinyl)-3-phosphoshikimate = chorismate + phosphate [RHEA:21020]
